EMBL GEMs Chryseolinea serpens DSM 24574: Pentose phosphate pathway
Organism: Chryseolinea serpens DSM 24574
11 reactions and 15 genes.
The model file names no subsystems; reactions are grouped by the subsystem or pathway that their identifiers have in BiGG, VMH, KEGG or MetaCyc, so a group may be only a fragment of its pathway.

reaction | equation | compartment | EC | gene rule | PMID
2-dehydro-3-deoxy-phosphogluconate aldolase | 2-Dehydro-3-deoxy-D-gluconate 6-phosphate → Glyceraldehyde 3-phosphate + Pyruvate | cytosol | 4.1.2.55 | WP_073138626.1 | -
Transaldolase | Glyceraldehyde 3-phosphate + Sedoheptulose 7-phosphate ⇌ D-Erythrose 4-phosphate + D-Fructose 6-phosphate | cytosol | 2.2.1.2 | WP_073136882.1 or WP_073140385.1 | -
Sedoheptulose 1,7-bisphosphate D-glyceraldehyde-3-phosphate-lyase | Sedoheptulose 1,7-bisphosphate ⇌ Dihydroxyacetone phosphate + D-Erythrose 4-phosphate | cytosol | 4.1.2.13 | WP_073129855.1 | -
Transketolase | D-Erythrose 4-phosphate + D-Xylulose 5-phosphate ⇌ D-Fructose 6-phosphate + Glyceraldehyde 3-phosphate | cytosol | 2.2.1.1 | WP_073130934.1 and WP_073134687.1 | -
Transketolase | Alpha-D-Ribose 5-phosphate + D-Xylulose 5-phosphate ⇌ Glyceraldehyde 3-phosphate + Sedoheptulose 7-phosphate | cytosol | 2.2.1.1 | WP_073130934.1 and WP_073134687.1 | -
Phosphofructokinase (s7p) | ATP + Sedoheptulose 7-phosphate → ADP + H+ + Sedoheptulose 1,7-bisphosphate | cytosol | 2.7.1.11 | WP_073130779.1 | -
Glucose 6-phosphate dehydrogenase | D-Glucose 6-phosphate + Nicotinamide adenine dinucleotide phosphate ⇌ 6-phospho-D-glucono-1,5-lactone + H+ + Nicotinamide adenine dinucleotide phosphate - reduced | cytosol | 1.1.1.49 | WP_073137918.1 | -
6-phosphogluconolactonase | 6-phospho-D-glucono-1,5-lactone + H2O → 6-Phospho-D-gluconate + H+ | cytosol | 3.1.1.31 | WP_073130404.1 or WP_073139540.1 or WP_073142008.1 | -
Phosphogluconate dehydrogenase | 6-Phospho-D-gluconate + Nicotinamide adenine dinucleotide phosphate → CO2 + Nicotinamide adenine dinucleotide phosphate - reduced + D-Ribulose 5-phosphate | cytosol | 1.1.1.44 | WP_073137916.1 | -
Ribulose 5-phosphate 3-epimerase | D-Ribulose 5-phosphate ⇌ D-Xylulose 5-phosphate | cytosol | 5.1.3.1 | WP_073140407.1 | -
Ribose-5-phosphate isomerase | Alpha-D-Ribose 5-phosphate ⇌ D-Ribulose 5-phosphate | cytosol | 5.3.1.6 | WP_073129894.1 or WP_073143019.1 | -